# Carbon fixation pathways in prokaryotes - Pseudomonas juntendi
KEGG pathway pju00720
Organism: Pseudomonas juntendi (Prokaryotes > Bacteria > other Gammaproteobacteria > Pseudomonas)
Projected from a reference pathway through KEGG orthologs, so not all of it need apply to this organism.
Class: Metabolism > Energy metabolism

Reductive citrate cycle (Arnon-Buchanan cycle) (module M00173, partly present):
1) Acetyl-CoA => Pyruvate. Reaction R01196 or R10866. No gene is listed for this step.
2) Pyruvate => Phosphoenolpyruvate. ATP + Pyruvate + H2O <=> AMP + Phosphoenolpyruvate + Orthophosphate (R00199, EC 2.7.9.2). Catalysed by pyruvate, water dikinase: ppsA (L1P09_07360).
3) Phosphoenolpyruvate => Oxaloacetate. Orthophosphate + Oxaloacetate <=> H2O + Phosphoenolpyruvate + CO2 (R00345, EC 4.1.1.31). Catalysed by phosphoenolpyruvate carboxylase: ppc (L1P09_05070).
  Alternative to steps 2-3: Pyruvate => Oxaloacetate. ATP + Pyruvate + HCO3- <=> ADP + Orthophosphate + Oxaloacetate (R00344, EC 6.4.1.1). Catalysed by pyruvate carboxylase subunit A: L1P09_24975; pyruvate carboxylase subunit B: oadA (L1P09_24970).
4) Oxaloacetate => (S)-Malate. Reaction R00342. No gene is listed for this step.
5) (S)-Malate <=> Fumarate. (S)-Malate <=> Fumarate + H2O (R01082, EC 4.2.1.2). Catalysed by fumarate hydratase, class I: L1P09_20330; fumarate hydratase, class II: L1P09_04365, L1P09_06045.
6) Fumarate <=> Succinate. Quinone + Succinate <=> Hydroquinone + Fumarate (R02164, EC 1.3.5.1). Catalysed by succinate dehydrogenase flavoprotein subunit: sdhA (L1P09_16545); succinate dehydrogenase iron-sulfur subunit: L1P09_16540; succinate dehydrogenase cytochrome b subunit: sdhC (L1P09_16555); succinate dehydrogenase membrane anchor subunit: sdhD (L1P09_16550).
7) Succinate => Succinyl-CoA. ATP + Succinate + CoA <=> ADP + Orthophosphate + Succinyl-CoA (R00405, EC 6.2.1.5). Catalysed by succinyl-CoA synthetase alpha subunit: sucD (L1P09_16515); succinyl-CoA synthetase beta subunit: sucC (L1P09_16520).
8) Succinyl-CoA => 2-Oxoglutarate. Reaction R01197. No gene is listed for this step.
9) 2-Oxoglutarate => Isocitrate. Isocitrate + NADP+ <=> 2-Oxoglutarate + CO2 + NADPH + H+ (R00267, EC 1.1.1.42). Catalysed by isocitrate dehydrogenase: icd (L1P09_16210), L1P09_16215.
10) Isocitrate => cis-Aconitate. Isocitrate <=> cis-Aconitate + H2O (R01900, EC 4.2.1.3). Catalysed by aconitate hydratase 2 / 2-methylisocitrate dehydratase: acnB (L1P09_09775); aconitate hydratase A / 2-methylisocitrate dehydratase: acnA (L1P09_07775).
11) cis-Aconitate => Citrate. Citrate <=> cis-Aconitate + H2O (R01325, EC 4.2.1.3). Catalysed by aconitate hydratase 2 / 2-methylisocitrate dehydratase: acnB; aconitate hydratase A / 2-methylisocitrate dehydratase: acnA.
12) Citrate => (3S)-Citryl-CoA. Reaction R01322. No gene is listed for this step.
13) (3S)-Citryl-CoA => Oxaloacetate + Acetyl-CoA. Reaction R00354. No gene is listed for this step.

Further reactions:
  Acetyl-CoA => Malonyl-CoA. ATP + Acetyl-CoA + HCO3- <=> ADP + Orthophosphate + Malonyl-CoA (R00742, EC 6.4.1.2). Catalysed by acetyl-CoA carboxylase, biotin carboxylase subunit: accC (L1P09_02690); acetyl-CoA carboxylase carboxyl transferase subunit alpha: L1P09_05325; acetyl-CoA carboxylase carboxyl transferase subunit beta: accD (L1P09_07005); acetyl-CoA carboxylase biotin carboxyl carrier protein: accB (L1P09_02695).
  Acetoacetyl-CoA => Acetyl-CoA. 2 Acetyl-CoA <=> CoA + Acetoacetyl-CoA (R00238, EC 2.3.1.9). Catalysed by acetyl-CoA C-acetyltransferase: L1P09_02805, L1P09_09380, L1P09_10220, L1P09_14625, L1P09_21225.
  10-Formyltetrahydrofolate => 5,10-Methenyltetrahydrofolate. 5,10-Methenyltetrahydrofolate + H2O <=> 10-Formyltetrahydrofolate + H+ (R01655, EC 3.5.4.9). Catalysed by methylenetetrahydrofolate dehydrogenase (NADP+) / methenyltetrahydrofolate cyclohydrolase: folD (L1P09_09555).
  5,10-Methenyltetrahydrofolate => 5,10-Methylenetetrahydrofolate. 5,10-Methylenetetrahydrofolate + NADP+ <=> 5,10-Methenyltetrahydrofolate + NADPH (R01220, EC 1.5.1.5). Catalysed by methylenetetrahydrofolate dehydrogenase (NADP+) / methenyltetrahydrofolate cyclohydrolase: folD.
  5,10-Methylenetetrahydrofolate => 5-Methyltetrahydrofolate. 5-Methyltetrahydrofolate + NAD+ <=> 5,10-Methylenetetrahydrofolate + NADH + H+ (R07168, EC 1.5.1.54). Catalysed by methylenetetrahydrofolate reductase (NADH): L1P09_21235, metF (L1P09_23050).
  Acetyl-CoA <=> Acetyl phosphate. Acetyl-CoA + Orthophosphate <=> CoA + Acetyl phosphate (R00230, EC 2.3.1.8). Catalysed by phosphate acetyltransferase: pta (L1P09_03710).
  Acetate => Acetyl-CoA. ATP + Acetate + CoA <=> AMP + Diphosphate + Acetyl-CoA (R00235, EC 6.2.1.1). Catalysed by acetyl-CoA synthetase: L1P09_09370, acs (L1P09_17705), acs (L1P09_21615).
